Tetrahydrofolate interconversion in Zophobihabitans entericus

Class: One-carbon metabolism. Proteins placed by automatic annotation (unreviewed entries).

Member: glycine hydroxymethyltransferase (EC 2.1.2.1). Genes: glyA (IPMB12_03715, A0A6G9IAW6)
  (6R)-5,10-methylene-5,6,7,8-tetrahydrofolate + glycine + H2O = (6S)-5,6,7,8-tetrahydrofolate + L-serine [RHEA:15481]
Member: methylenetetrahydrofolate reductase (NADH) (EC 1.5.1.54); methylenetetrahydrofolate reductase [NAD(P)H] (EC 1.5.1.20). Genes: metF (IPMB12_02460, A0A6G9I8V6)
  (6S)-5-methyl-5,6,7,8-tetrahydrofolate + NAD(+) = (6R)-5,10-methylene-5,6,7,8-tetrahydrofolate + NADH + H(+) [RHEA:19821]
Member: formate--tetrahydrofolate ligase (EC 6.3.4.3). Genes: fhs (IPMB12_00525, A0A6G9I8Z0)
  (6S)-5,6,7,8-tetrahydrofolate + formate + ATP = (6R)-10-formyltetrahydrofolate + ADP + phosphate [RHEA:20221]
Member: methylenetetrahydrofolate dehydrogenase (NADP(+)) (EC 1.5.1.5); methenyltetrahydrofolate cyclohydrolase (EC 3.5.4.9). Genes: folD (IPMB12_08640, A0A6G9IBY6)
  (6R)-5,10-methylene-5,6,7,8-tetrahydrofolate + NADP(+) = (6R)-5,10-methenyltetrahydrofolate + NADPH [RHEA:22812]
  (6R)-5,10-methenyltetrahydrofolate + H2O = (6R)-10-formyltetrahydrofolate + H(+) [RHEA:23700]
